DTDP-L-rhamnose biosynthesis in Mangrovimonas spongiae

Class: Carbohydrate biosynthesis. Proteins placed by automatic annotation (unreviewed entries).

Member: dTDP-4-dehydrorhamnose 3,5-epimerase (EC 5.1.3.13). Genes: rfbC (EJA19_01215, A0A3R9UWE3)
  dTDP-4-dehydro-6-deoxy-alpha-D-glucose = dTDP-4-dehydro-beta-L-rhamnose [RHEA:16969]
Member: dTDP-4-dehydrorhamnose reductase (EC 1.1.1.133). Genes: rfbD (EJA19_01210, A0A3R9NTQ9)
  dTDP-beta-L-rhamnose + NADP(+) = dTDP-4-dehydro-beta-L-rhamnose + NADPH + H(+) [RHEA:21796]
